Organism: Zea mays B73
Source: MaizeGDB_E2P2_B73 E2P2 pathway table (computationally predicted pathway/genome database)
The source copy stores no step order; order and directions below are inferred from shared metabolites.

Reaction steps:
1. a linear malto-oligosaccharide + H2O <=> β-maltose (EC 3.2.1.2)
   enzyme: beta-amylase, encoded by Zm00001eb003440, Zm00001eb016870, Zm00001eb016880, Zm00001eb016920, Zm00001eb023950, Zm00001eb106420, Zm00001eb118940, Zm00001eb208910, Zm00001eb222250, Zm00001eb307700, Zm00001eb323450, Zm00001eb330060, Zm00001eb339380, Zm00001eb347690, Zm00001eb390820, Zm00001eb394710, Zm00001eb394740
2. maltose + H2O => 2 D-glucopyranose (EC 3.2.1.20)
   enzyme: alpha-glucosidase, encoded by Zm00001eb096920, Zm00001eb143210, Zm00001eb273940, Zm00001eb305980, Zm00001eb357250

Genes (22): Zm00001eb003440, Zm00001eb016870, Zm00001eb016880, Zm00001eb016920, Zm00001eb023950, Zm00001eb106420, Zm00001eb118940, Zm00001eb208910, Zm00001eb222250, Zm00001eb307700, Zm00001eb323450, Zm00001eb330060, Zm00001eb339380, Zm00001eb347690, Zm00001eb390820, Zm00001eb394710, Zm00001eb394740, Zm00001eb096920, Zm00001eb143210, Zm00001eb273940, Zm00001eb305980, Zm00001eb357250

Pathway name: starch degradation I

Identifier: PWY-842
Synonyms: starch mobilization
Pathway class: Sugar Biosynthesis; Polysaccharide Degradation
Linked pathways: β-D-glucose 6-phosphate -> pentose phosphate pathway -> glycolysis I (from glucose 6-phosphate)
Expected taxonomic range: Embryophyta
Evidence in the reference record: computational

Summary (from the reference record of this pathway):
General Background Plants accumulate and mobilize starch in both photosynthetic tissue (leaves) and non-photosynthetic storage tissues (such as tuber and seed endosperm). In leaves, starch is synthesized during the light period and is degraded during the dark period. In storage tissues, starch is degraded during tuber sprouting and seed germinating. Except for seed endosperm where starch degradation occurs in an acellular tissue, starch degradation generally occurs in the plastids (chloroplast of leaves and amyloplast of tubers) where starch accumulates. Isoforms of the starch degradation enzymes are also found and in many cases abundant in extra-plastidic subcellular locations in leaves and tubers. Their physiological functions are not well understood [PMID 20192737]. About This Pathway This pathway represents the starch degradation route present in the endosperm of cereal crops. Many details of the pathway as well as the relative importance of the four types of enzymes that contribute to this process, namely α-amylases, β-amylases, limit dextran debranching enzymes, and α-glucosidases, are still the subject of investigation and debate [PMID 20192737, 21098673].
